Organism: Terrimicrobium sacchariphilum. Proteins placed by automatic annotation (unreviewed entries).

Sub-pathway: isopentenyl diphosphate from 1-deoxy-D-xylulose 5-phosphate
Step 1 of 6: 1-deoxy-D-xylulose-5-phosphate reductoisomerase (EC 1.1.1.267). Genes: dxr (TSACC_259, A0A146G1F1)
  2-C-methyl-D-erythritol 4-phosphate + NADP(+) = 1-deoxy-D-xylulose 5-phosphate + NADPH + H(+) [RHEA:13717]
Step 2 of 6: 2-C-methyl-D-erythritol 4-phosphate cytidylyltransferase (EC 2.7.7.60). Genes: ispD (TSACC_22128, A0A146G8C8)
  2-C-methyl-D-erythritol 4-phosphate + CTP + H(+) = 4-CDP-2-C-methyl-D-erythritol + diphosphate [RHEA:13429]
Step 3 of 6: 4-(cytidine 5'-diphospho)-2-C-methyl-D-erythritol kinase (EC 2.7.1.148). Genes: ispE (TSACC_3116, A0A146GF03)
  4-CDP-2-C-methyl-D-erythritol + ATP = 4-CDP-2-C-methyl-D-erythritol 2-phosphate + ADP + H(+) [RHEA:18437]
Step 4 of 6: 2-C-methyl-D-erythritol 2,4-cyclodiphosphate synthase (EC 4.6.1.12). Genes: ispF (TSACC_23235, A0A146GBQ6)
  4-CDP-2-C-methyl-D-erythritol 2-phosphate = 2-C-methyl-D-erythritol 2,4-cyclic diphosphate + CMP [RHEA:23864]
Step 5 of 6: (E)-4-hydroxy-3-methylbut-2-enyl-diphosphate synthase (flavodoxin) (EC 1.17.7.3); (E)-4-hydroxy-3-methylbut-2-enyl-diphosphate synthase (ferredoxin) (EC 1.17.7.1). Genes: ispG (TSACC_262, A0A146G4B0)
  (2E)-4-hydroxy-3-methylbut-2-enyl diphosphate + oxidized [flavodoxin] + H2O + 2 H(+) = 2-C-methyl-D-erythritol 2,4-cyclic diphosphate + reduced [flavodoxin] [RHEA:43604]
  (2E)-4-hydroxy-3-methylbut-2-enyl diphosphate + 2 oxidized [2Fe-2S]-[ferredoxin] + H2O = 2-C-methyl-D-erythritol 2,4-cyclic diphosphate + 2 reduced [2Fe-2S]-[ferredoxin] + H(+) [RHEA:26119]

Pathway: isopentenyl diphosphate biosynthesis via DXP pathway (isoprenoid biosynthesis) in Terrimicrobium sacchariphilum.
